Pathway: Melanogenesis - Lagopus muta (rock ptarmigan)
KEGG pathway lmut04916
Organism: Lagopus muta (rock ptarmigan) (Eukaryotes > Animals > Birds > Galliformes)
The steps and any description are KEGG's general ones. This genome's genes are matched to them by orthology.
Class: Organismal Systems > Endocrine system

Interactions and regulation (reference wiring, genes placed by orthology):
* GNAS activates ADCY1 group (ADCY1, ADCY2, ADCY3, ADCY5, ADCY7, ADCY8, ADCY9).
* WNT2B group (WNT2B, WNT2, WNT3, WNT3A, WNT4, WNT5B, WNT5A, WNT6, WNT7B, WNT7A, WNT8B, WNT8A, WNT9B, WNT9A, WNT10A, WNT11, WNT16, 125699737 [WNT11]) activates FZD2 group (FZD2, FZD3, FZD4, FZD8, FZD5, FZD6, FZD1, FZD7, FZD10, FZD9) by phosphorylation.
* FZD2 group activates GNAO1/125686805 [GNAQ] by phosphorylation.
* GNAO1/125686805 [GNAQ] activates DVL3/DVL1 by phosphorylation.
* DVL3/DVL1 inhibits GSK3B.
* GSK3B inhibits CTNNB1 by phosphorylation.
* CTNNB1 activates TCF7 group (TCF7, TCF7L1, TCF7L2, LEF1).
* TCF7 group induces expression of MITF.
* PRKACB activates the complex of EP300/CREBBP + CREB1 group (CREB1, CREB3L2, CREB3, CREB3L1, 125684994 [CREB3]) by phosphorylation.
* The complex of EP300/CREBBP + CREB1 group induces expression of MITF.
* KITLG activates KIT.
* KIT activates HRAS/KRAS/NRAS.
* HRAS/KRAS/NRAS activates RAF1.
* RAF1 activates MAP2K1/MAP2K2 by phosphorylation.
* MAP2K1/MAP2K2 activates MAPK1 by phosphorylation.
* MAPK1 activates MITF by phosphorylation.
* MITF induces expression of TYR, TYRP1 and DCT.
* EDN1 activates EDNRB/125699786 [EDNRB].
* EDNRB/125699786 [EDNRB] activates GNAO1 group (GNAO1, GNAI3, GNAI1, GNAI2).
* GNAO1 group activates PLCB4/PLCB1/PLCB2.
* PLCB4/PLCB1/PLCB2 is linked to CALM2 group (CALM2, CALM1, CALML4, 125688231 [CALM]) via Calcium cation.
* PLCB4/PLCB1/PLCB2 is linked to PRKCA/PRKCB via Diacylglycerol.
* CALM2 group activates CAMK2B group (CAMK2B, CAMK2D, CAMK2A, 125693507 [CAMK2]).
* PRKCA/PRKCB acts indirectly on PRKACB.
* PRKCB activates TYR by phosphorylation.

Genes:
* WNT2B (125684066): protein Wnt-2b [K00182]
* WNT2 (125694127): protein Wnt-2 [K00182]
* WNT3 (125684759): proto-oncogene Wnt-3 [K00312]
* WNT3A (125696215): protein Wnt-3a isoform X1 [K00312]
* WNT4 (125703378): protein Wnt-4 [K00408]
* WNT5B (125692523): protein Wnt-5b [K00444]
* WNT5A (125698872): protein Wnt-5a isoform X1 [K00444]
* WNT6 (125697002): protein Wnt-6 isoform X1 [K00445]
* TYR (125691153): tyrosinase [K00505; EC 1.14.18.1]
* TYRP1 (125686693): 5,6-dihydroxyindole-2-carboxylic acid oxidase [K00506; EC 1.14.18.-]
* WNT7B (125696743): protein Wnt-7b [K00572]
* WNT7A (125698824): protein Wnt-7a [K00572]
* WNT8B (125693683): protein Wnt-8b [K00714]
* WNT8A (125700152): protein Wnt-8a [K00714]
* WNT9B (125684761): protein Wnt-9b [K01064]
* WNT9A (125696213): protein Wnt-9a [K01064]
* WNT10A (125696723): protein Wnt-10a [K01357]
* WNT11 (125696225): protein Wnt-11 isoform X1 [K01384]
* 125699737: protein Wnt-11b-like isoform X1 [K01384]
* WNT16 (125699532): protein Wnt-16 [K01558]
* DCT (125699004): L-dopachrome tautomerase [K01827; EC 5.3.3.12]
* CTNNB1 (125696039): catenin beta-1 [K02105]
* 125688231: calmodulin, striated muscle [K02183]
* CALM2 (125689139): calmodulin-2 [K02183]
* CALM1 (125694720): calmodulin-1 [K02183]
* CALML4 (125698103): calmodulin-like protein 4 isoform X1 [K02183]
* FZD2 (125684688): frizzled-2 [K02235]
* FZD3 (125689774): frizzled-3 [K02329]
* DVL3 (125697654): segment polarity protein dishevelled homolog DVL-3 isoform X1 [K02353]
* DVL1 (125703465): segment polarity protein dishevelled homolog DVL-1 isoform X1 [K02353]
* FZD4 (125691158): frizzled-4 [K02354]
* FZD8 (125696458): LOW QUALITY PROTEIN: frizzled-8 [K02375]
* FZD5 (125696895): frizzled-5 [K02375]
* FZD6 (125690564): frizzled-6 [K02376]
* FZD1 (125696175): frizzled-1 [K02432]
* FZD7 (125696898): frizzled-7 [K02432]
* TCF7 (125700061): transcription factor 7 isoform X1 [K02620]
* PRKCA (125702349): protein kinase C alpha type isoform X1 [K02677; EC 2.7.11.13]
* HRAS (125694448): GTPase HRas [K02833]
* FZD10 (125701965): frizzled-10 [K02842]
* FZD9 (125702876): frizzled-9 [K02842]
* GSK3B (125691796): glycogen synthase kinase-3 beta isoform X1 [K03083; EC 2.7.11.26]
* EDNRB (125693838): endothelin receptor type B [K04198]
* 125699786: endothelin receptor type B-like [K04198]
* PRKACB (125694172): cAMP-dependent protein kinase catalytic subunit beta isoform X1 [K04345; EC 2.7.11.11]
* RAF1 (125698855): RAF proto-oncogene serine/threonine-protein kinase isoform X1 [K04366; EC 2.7.11.1]
* MAP2K1 (125698355): dual specificity mitogen-activated protein kinase kinase 1 isoform X1 [K04368; EC 2.7.12.2]
* MAP2K2 (125684996): dual specificity mitogen-activated protein kinase kinase 2 [K04369; EC 2.7.12.2]
* MAPK1 (125701926): mitogen-activated protein kinase 1 [K04371; EC 2.7.11.24]
* TCF7L1 (125685234): transcription factor 7-like 1 isoform X1 [K04490]
* TCF7L2 (125693546): transcription factor 7-like 2 isoform X1 [K04491]
* LEF1 (125692117): lymphoid enhancer-binding factor 1 isoform X1 [K04492]
* EP300 (125684494): histone acetyltransferase p300 [K04498; EC 2.3.1.48]
* CREBBP (125700672): CREB-binding protein isoform X1 [K04498; EC 2.3.1.48]
* CAMK2B (125685190): LOW QUALITY PROTEIN: calcium/calmodulin-dependent protein kinase type II subunit beta [K04515; EC 2.7.11.17]
* CAMK2D (125692621): calcium/calmodulin-dependent protein kinase type II subunit delta isoform X1 [K04515; EC 2.7.11.17]
* 125693507: calcium/calmodulin-dependent protein kinase type II subunit gamma isoform X1 [K04515; EC 2.7.11.17]
* CAMK2A (125700173): calcium/calmodulin-dependent protein kinase type II subunit alpha isoform X1 [K04515; EC 2.7.11.17]
* GNAO1 (125699226): guanine nucleotide-binding protein G(o) subunit alpha isoform X1 [K04534]
* GNAI3 (125684109): guanine nucleotide-binding protein G(i) subunit alpha-3 [K04630]
* GNAI1 (125697026): guanine nucleotide-binding protein G(i) subunit alpha-1 [K04630]
* GNAI2 (125698797): guanine nucleotide-binding protein G(i) subunit alpha-2 [K04630]
* GNAS (125701503): guanine nucleotide-binding protein G(s) subunit alpha isoform X1 [K04632]
* 125686805: guanine nucleotide-binding protein G(q) subunit alpha [K04634]
* KIT (125692361): mast/stem cell growth factor receptor Kit isoform X1 [K05091; EC 2.7.10.1]
* POMC (125689818): proopiomelanocortin [K05228]
* KITLG (125688467): kit ligand isoform X1 [K05461]
* PLCB4 (125690171): 1-phosphatidylinositol 4,5-bisphosphate phosphodiesterase beta-4 isoform X1 [K05858; EC 3.1.4.11]
* PLCB1 (125690172): 1-phosphatidylinositol 4,5-bisphosphate phosphodiesterase beta-1 isoform X1 [K05858; EC 3.1.4.11]
* PLCB2 (125694452): 1-phosphatidylinositol 4,5-bisphosphate phosphodiesterase beta-2 isoform X1 [K05858; EC 3.1.4.11]
* CREB1 (125696660): cyclic AMP-responsive element-binding protein 1 isoform X1 [K05870]
* KRAS (125688361): GTPase KRas isoform X1 [K07827]
* NRAS (125684092): GTPase NRas [K07828]
* ADCY1 (125690968): adenylate cyclase type 1 [K08041; EC 4.6.1.1]
* ADCY2 (125690720): adenylate cyclase type 2 isoform X1 [K08042; EC 4.6.1.1]
* ADCY3 (125689755): adenylate cyclase type 3 isoform X1 [K08043; EC 4.6.1.1]
* ADCY5 (125697126): adenylate cyclase type 5 [K08045; EC 4.6.1.1]
* ADCY7 (125699136): adenylate cyclase type 7 isoform X1 [K08047; EC 4.6.1.1]
* ADCY8 (125690991): adenylate cyclase type 8 [K08048; EC 4.6.1.1]
* ADCY9 (125700673): adenylate cyclase type 9 isoform X1 [K08049; EC 4.6.1.1]
* 125684994: cyclic AMP-responsive element-binding protein 3-like protein 3 isoform X1 [K09048]
* CREB3L2 (125686689): cyclic AMP-responsive element-binding protein 3-like protein 2 isoform X1 [K09048]
* CREB3 (125687103): cyclic AMP-responsive element-binding protein 3 [K09048]
* CREB3L1 (125695054): cyclic AMP-responsive element-binding protein 3-like protein 1 isoform X1 [K09048]
* MITF (125698539): microphthalmia-associated transcription factor isoform X1 [K09455]
* EDN1 (125691058): endothelin-1 [K16366]
* PRKCB (125700557): protein kinase C beta type isoform X1 [K19662; EC 2.7.11.13]
